Valetoniellopsis laxa CBS 191.97 v1 (Valla1)
============================================

Carbohydrate-active enzymes of this genome, by CAZy family (JGI protein ids).
Taxonomy ID: 152775
Lineage: cellular organisms; Eukaryota; Opisthokonta; Fungi; Dikarya; Ascomycota; saccharomyceta; Pezizomycotina; leotiomyceta; sordariomyceta; Sordariomycetes; Hypocreomycetidae; Hypocreales; Niessliaceae; Valetoniellopsis
PMID: 40560406
Glycoside Hydrolases (GH) in 127 proteins; GlycosylTransferases (GT) in 77 proteins; Carbohydrate Esterases (CE) in 10 proteins; Auxiliary Activitys (AA) in 16 proteins; Carbohydrate-Binding Modules (CBM) in 18 proteins

GH2 (5): 560098; 522316; 518910; 279116; 526694
GH3 (8): 580998; 618019; 588371; 351160; 580610; 330958; 335227; 580615
GH5 (4): 62460; 545196; 577212; 575266
GH13 (2): 267427; 57942
GH13+GH133 (1): 244489
GH15 (1): 513697
GH15+CBM20 (1): 513857
GH16 (12): 591063; 600575; 524308; 505621; 594466; 585918; 621196; 517547; 518665; 187983; 621499; 135976
GH17 (4): 582883; 581342; 576633; 520726
GH18 (10): 117081; 579907; 586986; 586935; 589305; 441298; 624475; 581912; 555410; 580423
GH18+CBM1 (2): 329180; 292376
GH20 (1): 531533
GH24 (1): 565782
GH25 (1): 567134
GH28 (1): 443709
GH30 (1): 216264
GH31 (2): 516599; 580418
GH32 (1): 575768
GH35 (1): 582702
GH37 (2): 26431; 582199
GH38 (1): 578876
GH43 (6): 575277; 588350; 330603; 521883; 531455; 595530
GH47 (8): 162589; 573030; 569761; 581535; 568339; 586952; 516874; 529983
GH54+CBM42 (1): 377937
GH55 (3): 168597; 443616; 135692
GH63 (1): 564113
GH64 (3): 577366; 144384; 521501
GH72 (3): 584375; 592477; 518928
GH72+CBM43 (1): 580231
GH76 (6): 584830; 442466; 256741; 457629; 519589; 203228
GH78 (4): 519966; 558082; 566949; 619321
GH79 (1): 526511
GH81 (1): 515488
GH81+CBM92 (1): 562838
GH89 (1): 587823
GH92 (3): 207363; 531220; 530325
GH114 (1): 589190
GH125 (3): 542113; 241359; 610332
GH128 (2): 589528; 586989
GH132 (2): 575866; 127564
GH142+CBM13 (2): 529361; 586339
GH152 (1): 596124
GH184 (3): 579606; 377862; 575699
GHnc (4): 585312; 530647; 573791; 573700
GT1 (6): 583120; 119528; 581817; 598970; 581396; 172090
GT2 (11): 579656; 294997; 55883; 594879; 455223; 464437; 275240; 600960; 295147; 579398; 321215
GT3 (1): 418310
GT4 (3): 14670; 577612; 527993
GT8 (3): 583097; 624460; 580337
GT15 (4): 312897; 374676; 564828; 578308
GT20 (3): 571882; 531482; 519676
GT21 (1): 339831
GT22 (4): 547185; 583900; 624926; 581780
GT24 (1): 400394
GT31 (3): 587698; 529929; 523974
GT32 (3): 595244; 531335; 529717
GT33 (1): 580076
GT34 (2): 577415; 515083
GT35 (1): 580096
GT39 (3): 576588; 305952; 576281
GT41 (1): 594404
GT48 (1): 530983
GT50 (1): 534182
GT57 (2): 586079; 532506
GT58 (1): 529262
GT59 (1): 580715
GT62 (3): 110499; 579430; 585314
GT66 (1): 580458
GT69 (1): 588255
GT76 (1): 524604
GT90 (6): 530149; 574546; 628011; 586663; 531428; 582722
GTnc (8): 596228; 585420; 596716; 520806; 529593; 591579; 378993; 582771
CE4 (3): 537742; 292176; 626586
CE5 (4): 152046; 580816; 589246; 354876
CE9 (1): 260117
CE16 (1): 583150
AA1 (4): 513671; 582669; 363654; 306014
AA2 (1): 520699
AA3 (4): 378438; 595504; 525677; 315731
AA6 (1): 523314
AA9 (1): 607352
AA11 (2): 422227; 12748
AA12 (2): 582563; 580837
CBM13 (1): 591000
CBM18+CE4+CBM18+CBM18 (1): 255534
CBM18+GH16 (1): 191937
CBM21 (1): 254189
CBM32+AA5 (1): 579618
CBM48 (1): 622276
CBM48+GH13 (1): 624730
CBM50+CBM18+GH18 (1): 592166
CBMnc (1): 521880